Entner-Doudoroff pathway in Niveispirillum cyanobacteriorum

Class: Carbohydrate metabolism. Proteins placed by automatic annotation (unreviewed entries).

Member: phosphogluconate dehydratase (EC 4.2.1.12). Genes: edd (C0V82_08150, A0A2K9NAU4)
  6-phospho-D-gluconate = 2-dehydro-3-deoxy-6-phospho-D-gluconate + H2O [RHEA:17277]
